Pathway: Homologous recombination - Weissella jogaejeotgali
KEGG pathway wjo03440
Organism: Weissella jogaejeotgali (Prokaryotes > Bacteria > Bacilli > Weissella)
Genes are placed on KEGG's reference pathway by orthology. The organism may not use every step.
Only part of this genome's gene assignments is listed here.
Class: Genetic Information Processing > Replication and repair

Genes:
* FOL01_0331: Replicative DNA helicase (SA14-24) [K02314; EC 5.6.2.3]
* FOL01_1022: DNA primase [K02316; EC 2.7.7.101]
* FOL01_1011: DNA polymerase I [K02335; EC 2.7.7.7]
* FOL01_0794: DNA polymerase III alpha subunit [K02337; EC 2.7.7.7]
* FOL01_0002: DNA polymerase III beta subunit [K02338; EC 2.7.7.7]
* FOL01_1243: DNA polymerase III delta subunit [K02340; EC 2.7.7.7]
* FOL01_1737: DNA polymerase III delta prime subunit [K02341; EC 2.7.7.7]
* FOL01_0532: Exonuclease [K02342; EC 2.7.7.7]
* FOL01_1874: hypothetical protein [K02342; EC 2.7.7.7]
* FOL01_1743: DNA polymerase III subunits gamma and tau [K02343; EC 2.7.7.7]
* FOL01_0479: DNA topoisomerase III [K03169; EC 5.6.2.1]
* FOL01_1027: DNA topoisomerase III [K03169; EC 5.6.2.1]
* FOL01_1257: Holliday junction DNA helicase RuvB [K03551; EC 5.6.2.4]
* FOL01_1402: RecD-like DNA helicase YrrC [K03581; EC 3.1.11.5]
* FOL01_1273: DNA recombination and repair protein RecO [K03584]
* FOL01_1468: DNA repair protein RecN [K03631]
* FOL01_0808: ATP-dependent DNA helicase, RecQ family [K03654; EC 5.6.2.4]
* FOL01_1580: ATP-dependent DNA helicase RecQ [K03654; EC 5.6.2.4]
* FOL01_1379: ATP-dependent DNA helicase RecG [K03655; EC 5.6.2.4]
* FOL01_0311: DNA helicase [K03657; EC 5.6.2.4]
* FOL01_0698: DNA helicase [K03657; EC 5.6.2.4]
* FOL01_0885: DNA helicase [K03657; EC 5.6.2.4]
* FOL01_0967: ATP-dependent DNA helicase UvrD/PcrA [K03657; EC 5.6.2.4]
* FOL01_0387: DNA polymerase III alpha subunit [K03763; EC 2.7.7.7]
* FOL01_1390: Helicase PriA essential for oriC/DnaA-independent DNA replication [K04066; EC 5.6.2.4]
* FOL01_0270: ATP-dependent nuclease, subunit A [K16898; EC 5.6.2.4, 3.1.-.-]
* FOL01_0269: ATP-dependent nuclease, subunit B [K16899; EC 5.6.2.4, 3.1.-.-]
